Organism: Labrus bergylta. Proteins placed by automatic annotation (unreviewed entries).

Member: NADP-retinol dehydrogenase (EC 1.1.1.300). Genes: ENSLBEG00000014546.1 (A0A3Q3FHH8)
  all-trans-retinol + NADP(+) = all-trans-retinal + NADPH + H(+) [RHEA:25033]

Pathway: retinol metabolism (cofactor metabolism) in Labrus bergylta.
